Organism: Humulus lupulus
Source: PlantRegMap
Method: promoter scan with the factor's binding motif, no further support

Genes with the motif in their promoter (599):
HL.SW.v1.0.G038917 HL.SW.v1.0.G046567 HL.SW.v1.0.G014326 HL.SW.v1.0.G017044 HL.SW.v1.0.G034021 HL.SW.v1.0.G001522 HL.SW.v1.0.G044045 HL.SW.v1.0.G012626 HL.SW.v1.0.G015630 HL.SW.v1.0.G000003 HL.SW.v1.0.G011580 HL.SW.v1.0.G011673 HL.SW.v1.0.G021487 HL.SW.v1.0.G040502 HL.SW.v1.0.G018658 HL.SW.v1.0.G005092 HL.SW.v1.0.G025054 HL.SW.v1.0.G031666 HL.SW.v1.0.G013576 HL.SW.v1.0.G016486 HL.SW.v1.0.G024062 HL.SW.v1.0.G003037 HL.SW.v1.0.G032115 HL.SW.v1.0.G032452 HL.SW.v1.0.G027412
HL.SW.v1.0.G031421 HL.SW.v1.0.G041775 HL.SW.v1.0.G018443 HL.SW.v1.0.G026229 HL.SW.v1.0.G004980 HL.SW.v1.0.G034098 HL.SW.v1.0.G023121 HL.SW.v1.0.G014173 HL.SW.v1.0.G045573 HL.SW.v1.0.G009467 HL.SW.v1.0.G017271 HL.SW.v1.0.G029318 HL.SW.v1.0.G035992 HL.SW.v1.0.G012287 HL.SW.v1.0.G016804 HL.SW.v1.0.G040017 HL.SW.v1.0.G020103 HL.SW.v1.0.G004456 HL.SW.v1.0.G032836 HL.SW.v1.0.G026201 HL.SW.v1.0.G038575 HL.SW.v1.0.G003197 HL.SW.v1.0.G015583 HL.SW.v1.0.G045362 HL.SW.v1.0.G023668
HL.SW.v1.0.G028389 HL.SW.v1.0.G006093 HL.SW.v1.0.G039625 HL.SW.v1.0.G039690 HL.SW.v1.0.G000154 HL.SW.v1.0.G014633 HL.SW.v1.0.G026785 HL.SW.v1.0.G043942 HL.SW.v1.0.G044073 HL.SW.v1.0.G039751 HL.SW.v1.0.G002599 HL.SW.v1.0.G033777 HL.SW.v1.0.G032729 HL.SW.v1.0.G000488 HL.SW.v1.0.G028683 HL.SW.v1.0.G022009 HL.SW.v1.0.G037393 HL.SW.v1.0.G021023 HL.SW.v1.0.G045316 HL.SW.v1.0.G032717 HL.SW.v1.0.G045732 HL.SW.v1.0.G034577 HL.SW.v1.0.G042225 HL.SW.v1.0.G044934 HL.SW.v1.0.G013326
HL.SW.v1.0.G027414 HL.SW.v1.0.G030553 HL.SW.v1.0.G038679 HL.SW.v1.0.G012589 HL.SW.v1.0.G021401 HL.SW.v1.0.G031640 HL.SW.v1.0.G021766 HL.SW.v1.0.G039856 HL.SW.v1.0.G017670 HL.SW.v1.0.G013376 HL.SW.v1.0.G043270 HL.SW.v1.0.G043822 HL.SW.v1.0.G013830 HL.SW.v1.0.G036192 HL.SW.v1.0.G023946 HL.SW.v1.0.G023864 HL.SW.v1.0.G024679 HL.SW.v1.0.G015632 HL.SW.v1.0.G006981 HL.SW.v1.0.G021674 HL.SW.v1.0.G026038 HL.SW.v1.0.G028769 HL.SW.v1.0.G037590 HL.SW.v1.0.G010779 HL.SW.v1.0.G040224
HL.SW.v1.0.G000822 HL.SW.v1.0.G041075 HL.SW.v1.0.G015232 HL.SW.v1.0.G022976 HL.SW.v1.0.G006737 HL.SW.v1.0.G007594 HL.SW.v1.0.G039382 HL.SW.v1.0.G008689 HL.SW.v1.0.G000282 HL.SW.v1.0.G028124 HL.SW.v1.0.G015304 HL.SW.v1.0.G022652 HL.SW.v1.0.G035153 HL.SW.v1.0.G043696 HL.SW.v1.0.G000336 HL.SW.v1.0.G007768 HL.SW.v1.0.G015188 HL.SW.v1.0.G014913 HL.SW.v1.0.G030409 HL.SW.v1.0.G041443 HL.SW.v1.0.G020753 HL.SW.v1.0.G039454 HL.SW.v1.0.G036381 HL.SW.v1.0.G033519 HL.SW.v1.0.G042134
HL.SW.v1.0.G004984 HL.SW.v1.0.G003469 HL.SW.v1.0.G040278 HL.SW.v1.0.G026363 HL.SW.v1.0.G028960 HL.SW.v1.0.G022170 HL.SW.v1.0.G032116 HL.SW.v1.0.G006213 HL.SW.v1.0.G001363 HL.SW.v1.0.G020600 HL.SW.v1.0.G009655 HL.SW.v1.0.G044535 HL.SW.v1.0.G001315 HL.SW.v1.0.G024953 HL.SW.v1.0.G025469 HL.SW.v1.0.G034574 HL.SW.v1.0.G019826 HL.SW.v1.0.G024123 HL.SW.v1.0.G017918 HL.SW.v1.0.G039327 HL.SW.v1.0.G019018 HL.SW.v1.0.G028137 HL.SW.v1.0.G032451 HL.SW.v1.0.G032350 HL.SW.v1.0.G002153
HL.SW.v1.0.G025489 HL.SW.v1.0.G009045 HL.SW.v1.0.G004675 HL.SW.v1.0.G033271 HL.SW.v1.0.G021820 HL.SW.v1.0.G008304 HL.SW.v1.0.G035717 HL.SW.v1.0.G031841 HL.SW.v1.0.G038762 HL.SW.v1.0.G024332 HL.SW.v1.0.G014205 HL.SW.v1.0.G008253 HL.SW.v1.0.G020525 HL.SW.v1.0.G016964 HL.SW.v1.0.G030382 HL.SW.v1.0.G005832 HL.SW.v1.0.G044181 HL.SW.v1.0.G011697 HL.SW.v1.0.G043996 HL.SW.v1.0.G043372 HL.SW.v1.0.G027052 HL.SW.v1.0.G033472 HL.SW.v1.0.G025756 HL.SW.v1.0.G019944 HL.SW.v1.0.G046636
HL.SW.v1.0.G036131 HL.SW.v1.0.G011282 HL.SW.v1.0.G043931 HL.SW.v1.0.G044198 HL.SW.v1.0.G029689 HL.SW.v1.0.G038789 HL.SW.v1.0.G036382 HL.SW.v1.0.G012322 HL.SW.v1.0.G028571 HL.SW.v1.0.G027987 HL.SW.v1.0.G032250 HL.SW.v1.0.G008269 HL.SW.v1.0.G005850 HL.SW.v1.0.G008270 HL.SW.v1.0.G000625 HL.SW.v1.0.G029207 HL.SW.v1.0.G035669 HL.SW.v1.0.G017526 HL.SW.v1.0.G009171 HL.SW.v1.0.G005502 HL.SW.v1.0.G017953 HL.SW.v1.0.G039772 HL.SW.v1.0.G015426 HL.SW.v1.0.G042527 HL.SW.v1.0.G028118
HL.SW.v1.0.G037491 HL.SW.v1.0.G032005 HL.SW.v1.0.G045686 HL.SW.v1.0.G001858 HL.SW.v1.0.G043805 HL.SW.v1.0.G043448 HL.SW.v1.0.G000191 HL.SW.v1.0.G024622 HL.SW.v1.0.G023419 HL.SW.v1.0.G010419 HL.SW.v1.0.G015168 HL.SW.v1.0.G033157 HL.SW.v1.0.G025754 HL.SW.v1.0.G005166 HL.SW.v1.0.G041165 HL.SW.v1.0.G042083 HL.SW.v1.0.G007219 HL.SW.v1.0.G018598 HL.SW.v1.0.G027543 HL.SW.v1.0.G037131 HL.SW.v1.0.G045911 HL.SW.v1.0.G004967 HL.SW.v1.0.G036490 HL.SW.v1.0.G016633 HL.SW.v1.0.G014816
HL.SW.v1.0.G003399 HL.SW.v1.0.G044788 HL.SW.v1.0.G012183 HL.SW.v1.0.G025874 HL.SW.v1.0.G001480 HL.SW.v1.0.G011612 HL.SW.v1.0.G022365 HL.SW.v1.0.G016496 HL.SW.v1.0.G023031 HL.SW.v1.0.G037268 HL.SW.v1.0.G027722 HL.SW.v1.0.G045656 HL.SW.v1.0.G026293 HL.SW.v1.0.G034690 HL.SW.v1.0.G044205 HL.SW.v1.0.G036868 HL.SW.v1.0.G034014 HL.SW.v1.0.G040541 HL.SW.v1.0.G044427 HL.SW.v1.0.G006191 HL.SW.v1.0.G027452 HL.SW.v1.0.G037446 HL.SW.v1.0.G020326 HL.SW.v1.0.G011569 HL.SW.v1.0.G040679
HL.SW.v1.0.G043992 HL.SW.v1.0.G009671 HL.SW.v1.0.G001951 HL.SW.v1.0.G029711 HL.SW.v1.0.G028966 HL.SW.v1.0.G033256 HL.SW.v1.0.G040025 HL.SW.v1.0.G006421 HL.SW.v1.0.G018164 HL.SW.v1.0.G037908 HL.SW.v1.0.G018797 HL.SW.v1.0.G008102 HL.SW.v1.0.G011905 HL.SW.v1.0.G015529 HL.SW.v1.0.G023599 HL.SW.v1.0.G024086 HL.SW.v1.0.G008933 HL.SW.v1.0.G022358 HL.SW.v1.0.G009369 HL.SW.v1.0.G030630 HL.SW.v1.0.G006958 HL.SW.v1.0.G011645 HL.SW.v1.0.G023084 HL.SW.v1.0.G000014 HL.SW.v1.0.G023226
HL.SW.v1.0.G024404 HL.SW.v1.0.G025406 HL.SW.v1.0.G023910 HL.SW.v1.0.G029513 HL.SW.v1.0.G026786 HL.SW.v1.0.G041782 HL.SW.v1.0.G011730 HL.SW.v1.0.G014472 HL.SW.v1.0.G042265 HL.SW.v1.0.G030554 HL.SW.v1.0.G018311 HL.SW.v1.0.G034117 HL.SW.v1.0.G042778 HL.SW.v1.0.G026901 HL.SW.v1.0.G034111 HL.SW.v1.0.G023612 HL.SW.v1.0.G042898 HL.SW.v1.0.G044078 HL.SW.v1.0.G032466 HL.SW.v1.0.G027093 HL.SW.v1.0.G013684 HL.SW.v1.0.G037153 HL.SW.v1.0.G035601 HL.SW.v1.0.G016679 HL.SW.v1.0.G031008
HL.SW.v1.0.G019497 HL.SW.v1.0.G017947 HL.SW.v1.0.G045429 HL.SW.v1.0.G024218 HL.SW.v1.0.G038191 HL.SW.v1.0.G008763 HL.SW.v1.0.G017539 HL.SW.v1.0.G029286 HL.SW.v1.0.G041260 HL.SW.v1.0.G011538 HL.SW.v1.0.G004470 HL.SW.v1.0.G018242 HL.SW.v1.0.G023335 HL.SW.v1.0.G025418 HL.SW.v1.0.G021791 HL.SW.v1.0.G021875 HL.SW.v1.0.G016533 HL.SW.v1.0.G038775 HL.SW.v1.0.G029860 HL.SW.v1.0.G009984 HL.SW.v1.0.G004779 HL.SW.v1.0.G044921 HL.SW.v1.0.G030913 HL.SW.v1.0.G005904 HL.SW.v1.0.G038097
HL.SW.v1.0.G044886 HL.SW.v1.0.G033020 HL.SW.v1.0.G044428 HL.SW.v1.0.G027263 HL.SW.v1.0.G003025 HL.SW.v1.0.G000567 HL.SW.v1.0.G002572 HL.SW.v1.0.G034023 HL.SW.v1.0.G043957 HL.SW.v1.0.G029539 HL.SW.v1.0.G014278 HL.SW.v1.0.G046673 HL.SW.v1.0.G002149 HL.SW.v1.0.G038341 HL.SW.v1.0.G046292 HL.SW.v1.0.G038653 HL.SW.v1.0.G001958 HL.SW.v1.0.G008912 HL.SW.v1.0.G015485 HL.SW.v1.0.G001267 HL.SW.v1.0.G015340 HL.SW.v1.0.G040082 HL.SW.v1.0.G005086 HL.SW.v1.0.G011998 HL.SW.v1.0.G019976
HL.SW.v1.0.G006274 HL.SW.v1.0.G037936 HL.SW.v1.0.G024217 HL.SW.v1.0.G034775 HL.SW.v1.0.G023662 HL.SW.v1.0.G030410 HL.SW.v1.0.G026414 HL.SW.v1.0.G029949 HL.SW.v1.0.G005354 HL.SW.v1.0.G041888 HL.SW.v1.0.G024065 HL.SW.v1.0.G009748 HL.SW.v1.0.G035036 HL.SW.v1.0.G003143 HL.SW.v1.0.G033094 HL.SW.v1.0.G034454 HL.SW.v1.0.G020142 HL.SW.v1.0.G008817 HL.SW.v1.0.G033067 HL.SW.v1.0.G036148 HL.SW.v1.0.G002982 HL.SW.v1.0.G030549 HL.SW.v1.0.G015771 HL.SW.v1.0.G040294 HL.SW.v1.0.G009444
HL.SW.v1.0.G013766 HL.SW.v1.0.G008910 HL.SW.v1.0.G008911 HL.SW.v1.0.G031548 HL.SW.v1.0.G041426 HL.SW.v1.0.G011154 HL.SW.v1.0.G033251 HL.SW.v1.0.G037580 HL.SW.v1.0.G036722 HL.SW.v1.0.G041240 HL.SW.v1.0.G013168 HL.SW.v1.0.G024061 HL.SW.v1.0.G035662 HL.SW.v1.0.G017564 HL.SW.v1.0.G003196 HL.SW.v1.0.G006743 HL.SW.v1.0.G013258 HL.SW.v1.0.G009873 HL.SW.v1.0.G018495 HL.SW.v1.0.G018570 HL.SW.v1.0.G039855 HL.SW.v1.0.G045730 HL.SW.v1.0.G034122 HL.SW.v1.0.G008870 HL.SW.v1.0.G045701
HL.SW.v1.0.G001976 HL.SW.v1.0.G030342 HL.SW.v1.0.G022810 HL.SW.v1.0.G033055 HL.SW.v1.0.G019066 HL.SW.v1.0.G000029 HL.SW.v1.0.G033998 HL.SW.v1.0.G021817 HL.SW.v1.0.G018436 HL.SW.v1.0.G020081 HL.SW.v1.0.G027454 HL.SW.v1.0.G016487 HL.SW.v1.0.G006235 HL.SW.v1.0.G014502 HL.SW.v1.0.G014395 HL.SW.v1.0.G013421 HL.SW.v1.0.G043077 HL.SW.v1.0.G031842 HL.SW.v1.0.G023960 HL.SW.v1.0.G029230 HL.SW.v1.0.G009731 HL.SW.v1.0.G029195 HL.SW.v1.0.G014025 HL.SW.v1.0.G045376 HL.SW.v1.0.G014271
HL.SW.v1.0.G025233 HL.SW.v1.0.G027267 HL.SW.v1.0.G005780 HL.SW.v1.0.G035534 HL.SW.v1.0.G020138 HL.SW.v1.0.G040760 HL.SW.v1.0.G044195 HL.SW.v1.0.G014809 HL.SW.v1.0.G018313 HL.SW.v1.0.G013363 HL.SW.v1.0.G032477 HL.SW.v1.0.G033485 HL.SW.v1.0.G017956 HL.SW.v1.0.G036562 HL.SW.v1.0.G021460 HL.SW.v1.0.G041831 HL.SW.v1.0.G037966 HL.SW.v1.0.G015588 HL.SW.v1.0.G015335 HL.SW.v1.0.G029263 HL.SW.v1.0.G009023 HL.SW.v1.0.G040731 HL.SW.v1.0.G016723 HL.SW.v1.0.G006467 HL.SW.v1.0.G005063
HL.SW.v1.0.G010845 HL.SW.v1.0.G027689 HL.SW.v1.0.G025626 HL.SW.v1.0.G042731 HL.SW.v1.0.G014781 HL.SW.v1.0.G000216 HL.SW.v1.0.G023936 HL.SW.v1.0.G016507 HL.SW.v1.0.G042418 HL.SW.v1.0.G045020 HL.SW.v1.0.G003306 HL.SW.v1.0.G001361 HL.SW.v1.0.G032208 HL.SW.v1.0.G018885 HL.SW.v1.0.G021999 HL.SW.v1.0.G007626 HL.SW.v1.0.G011955 HL.SW.v1.0.G004693 HL.SW.v1.0.G014447 HL.SW.v1.0.G021583 HL.SW.v1.0.G019483 HL.SW.v1.0.G008004 HL.SW.v1.0.G036469 HL.SW.v1.0.G046150 HL.SW.v1.0.G025357
HL.SW.v1.0.G006488 HL.SW.v1.0.G005898 HL.SW.v1.0.G011186 HL.SW.v1.0.G015808 HL.SW.v1.0.G025023 HL.SW.v1.0.G039797 HL.SW.v1.0.G040331 HL.SW.v1.0.G019662 HL.SW.v1.0.G000231 HL.SW.v1.0.G044385 HL.SW.v1.0.G033457 HL.SW.v1.0.G016680 HL.SW.v1.0.G009153 HL.SW.v1.0.G023393 HL.SW.v1.0.G003174 HL.SW.v1.0.G021716 HL.SW.v1.0.G039993 HL.SW.v1.0.G017243 HL.SW.v1.0.G009646 HL.SW.v1.0.G032592 HL.SW.v1.0.G016034 HL.SW.v1.0.G017946 HL.SW.v1.0.G007676 HL.SW.v1.0.G007532 HL.SW.v1.0.G008365
HL.SW.v1.0.G019263 HL.SW.v1.0.G000054 HL.SW.v1.0.G008044 HL.SW.v1.0.G026655 HL.SW.v1.0.G016759 HL.SW.v1.0.G008942 HL.SW.v1.0.G022125 HL.SW.v1.0.G009993 HL.SW.v1.0.G006888 HL.SW.v1.0.G017773 HL.SW.v1.0.G045565 HL.SW.v1.0.G040133 HL.SW.v1.0.G016425 HL.SW.v1.0.G022936 HL.SW.v1.0.G026886 HL.SW.v1.0.G035936 HL.SW.v1.0.G017256 HL.SW.v1.0.G031418 HL.SW.v1.0.G013198 HL.SW.v1.0.G035704 HL.SW.v1.0.G008073 HL.SW.v1.0.G006192 HL.SW.v1.0.G043702 HL.SW.v1.0.G021546 HL.SW.v1.0.G014452
HL.SW.v1.0.G018448 HL.SW.v1.0.G018390 HL.SW.v1.0.G014316 HL.SW.v1.0.G040550 HL.SW.v1.0.G030120 HL.SW.v1.0.G028117 HL.SW.v1.0.G009711 HL.SW.v1.0.G033252 HL.SW.v1.0.G041399 HL.SW.v1.0.G025083 HL.SW.v1.0.G016414 HL.SW.v1.0.G015332 HL.SW.v1.0.G005635 HL.SW.v1.0.G046094 HL.SW.v1.0.G043806 HL.SW.v1.0.G020144 HL.SW.v1.0.G015202 HL.SW.v1.0.G016923 HL.SW.v1.0.G002631 HL.SW.v1.0.G013413 HL.SW.v1.0.G033000 HL.SW.v1.0.G035447 HL.SW.v1.0.G008342 HL.SW.v1.0.G046088 HL.SW.v1.0.G001261
HL.SW.v1.0.G023041 HL.SW.v1.0.G030340 HL.SW.v1.0.G043716 HL.SW.v1.0.G010744 HL.SW.v1.0.G045783 HL.SW.v1.0.G019648 HL.SW.v1.0.G029649 HL.SW.v1.0.G007432 HL.SW.v1.0.G031832 HL.SW.v1.0.G005270 HL.SW.v1.0.G026887 HL.SW.v1.0.G039227 HL.SW.v1.0.G043958 HL.SW.v1.0.G037152 HL.SW.v1.0.G002378 HL.SW.v1.0.G023454 HL.SW.v1.0.G017724 HL.SW.v1.0.G038940 HL.SW.v1.0.G041885 HL.SW.v1.0.G025236 HL.SW.v1.0.G014290 HL.SW.v1.0.G036239 HL.SW.v1.0.G026676 HL.SW.v1.0.G026948 HL.SW.v1.0.G036272
HL.SW.v1.0.G002605 HL.SW.v1.0.G044101 HL.SW.v1.0.G002111 HL.SW.v1.0.G035281 HL.SW.v1.0.G038525 HL.SW.v1.0.G013575 HL.SW.v1.0.G046728 HL.SW.v1.0.G017306 HL.SW.v1.0.G029233 HL.SW.v1.0.G012856 HL.SW.v1.0.G024599 HL.SW.v1.0.G000387 HL.SW.v1.0.G042795 HL.SW.v1.0.G020591 HL.SW.v1.0.G040811 HL.SW.v1.0.G022543 HL.SW.v1.0.G002298 HL.SW.v1.0.G032748 HL.SW.v1.0.G012135 HL.SW.v1.0.G042680 HL.SW.v1.0.G013681 HL.SW.v1.0.G000758 HL.SW.v1.0.G006193 HL.SW.v1.0.G012976

Regulon: HL.SW.v1.0.G025215 targets
